# Streptomycin biosynthesis - Parasedimentitalea psychrophila
KEGG pathway ppso00521
Organism: Parasedimentitalea psychrophila (Prokaryotes > Bacteria > Alphaproteobacteria > Parasedimentitalea)
Genes are placed on KEGG's reference pathway by orthology. The organism may not use every step.
Class: Metabolism > Biosynthesis of other secondary metabolites

dTDP-L-Rha biosynthesis, Glc-1P => dTDP-L-Rha (module M00793, complete in this genome)
(1) D-Glucose 1-phosphate => dTDP-glucose. dTTP + D-Glucose 1-phosphate <=> Diphosphate + dTDP-glucose (R02328, EC 2.7.7.24). Catalysed by glucose-1-phosphate thymidylyltransferase: rfbA (QPJ95_24010).
(2) dTDP-glucose => dTDP-4-oxo-6-deoxy-D-glucose. dTDP-glucose <=> dTDP-4-oxo-6-deoxy-D-glucose + H2O (R06513, EC 4.2.1.46). Catalysed by dTDP-glucose 4,6-dehydratase: rfbB (QPJ95_24000).
(3) dTDP-4-oxo-6-deoxy-D-glucose <=> dTDP-4-dehydro-beta-L-rhamnose (R06514, EC 5.1.3.13). Catalysed by dTDP-4-dehydrorhamnose 3,5-epimerase: rfbC (QPJ95_23995).
(4) dTDP-4-dehydro-beta-L-rhamnose => dTDP-L-rhamnose. dTDP-L-rhamnose + NADP+ <=> dTDP-4-dehydro-beta-L-rhamnose + NADPH + H+ (R02777, EC 1.1.1.133). Catalysed by dTDP-4-dehydrorhamnose reductase: rfbD (QPJ95_24005).

Further reactions
- D-Glucose 1-phosphate <=> D-Glucose 6-phosphate (R08639, EC 5.4.2.2). Catalysed by phosphomannomutase / phosphoglucomutase: QPJ95_12625.
- 1D-myo-Inositol 3-phosphate => myo-Inositol. 1D-myo-Inositol 3-phosphate + H2O <=> myo-Inositol + Orthophosphate (R01187, EC 3.1.3.25). Catalysed by myo-inositol-1(or 4)-monophosphatase: QPJ95_23300, QPJ95_08680, QPJ95_16535, QPJ95_17655.
- myo-Inositol => 2,4,6/3,5-Pentahydroxycyclohexanone. myo-Inositol + NAD+ <=> 2,4,6/3,5-Pentahydroxycyclohexanone + NADH + H+ (R01183, EC 1.1.1.18). Catalysed by myo-inositol 2-dehydrogenase / D-chiro-inositol 1-dehydrogenase: iolG (QPJ95_17100).
- D-Glucose => D-Glucose 6-phosphate. ATP + D-Glucose <=> ADP + D-Glucose 6-phosphate (R00299, EC 2.7.1.2). Catalysed by glucokinase: QPJ95_12290.

Modules complete in this genome
- dTDP-L-Rha biosynthesis, Glc-1P => dTDP-L-Rha (M00793)
